AGORA2 Streptococcus equi subsp zooepidemicus ATCC 35246: Transport, extracellular (part 1 of 3)
Organism: Streptococcus equi subsp zooepidemicus ATCC 35246
446 reactions and 115 genes.

reaction | equation | compartment | EC | gene rule | PMID
12DGR180ti: 1,2 diacylglycerol transport (extracellular to cytoplasm, n-C18:0) | 1,2-Diacyl-sn-glycerol (dioctadecanoyl, n-C18:0) [extracellular space] => 1,2-Diacyl-sn-glycerol (dioctadecanoyl, n-C18:0) [cytosol] | several | - | - | -
1HIBUPGLU_St2: Glucuronate transport in via proton symport (in),1-hydroxy S-ibuprofen-glucuronide | 1-hydroxy S-ibuprofen-glucuronide [extracellular space] + H+ [extracellular space] => 1-hydroxy S-ibuprofen-glucuronide [cytosol] + H+ [cytosol] | several | - | - | -
1HIBUP_Ste: beta-glucuronidase reaction product export,1-hydroxy S-ibuprofen | 1-hydroxy S-ibuprofen [cytosol] => 1-hydroxy S-ibuprofen [extracellular space] | several | - | - | -
1HMDGLUCt2: Glucuronate transport in via proton symport 1-OH-midazolam-glucuronide | 1-OH-midazolam-glucuronide [extracellular space] + H+ [extracellular space] => 1-OH-midazolam-glucuronide [cytosol] + H+ [cytosol] | several | - | - | -
1OHMDZte: beta-glucuronidase reaction product export 1-OH-midazolam | 1-OH-midazolam [cytosol] => 1-OH-midazolam [extracellular space] | several | - | - | -
2HATVACIDGLUCt2: Glucuronate transport in via proton symport 2-hydroxy-atorvastatin-acyl-glucuronide | 2-hydroxy-atorvastatin-acyl-glucuronide [extracellular space] + H+ [extracellular space] => 2-hydroxy-atorvastatin-acyl-glucuronide [cytosol] + H+ [cytosol] | several | - | - | -
2HATVACIDte: beta-glucuronidase reaction product export 2-hydroxy-atorvastatin-acid / ortho-hydroxy-atorvastatin acid | 2-hydroxy-atorvastatin-acid / ortho-hydroxy-atorvastatin acid [cytosol] => 2-hydroxy-atorvastatin-acid / ortho-hydroxy-atorvastatin acid [extracellular space] | several | - | - | -
2HATVLACGLUCt2: Glucuronate transport in via proton symport 2-hydroxy-atorvastatin-lactone-glucuronide | 2-hydroxy-atorvastatin-lactone-glucuronide [extracellular space] + H+ [extracellular space] => 2-hydroxy-atorvastatin-lactone-glucuronide [cytosol] + H+ [cytosol] | several | - | - | -
2HATVLACte: beta-glucuronidase reaction product export 2-hydroxy-atorvastatin-lactone / ortho-hydroxy-atorvastatin lactone | 2-hydroxy-atorvastatin-lactone / ortho-hydroxy-atorvastatin lactone [cytosol] => 2-hydroxy-atorvastatin-lactone / ortho-hydroxy-atorvastatin lactone [extracellular space] | several | - | - | -
2HIBUPGLU_St2: Glucuronate transport in via proton symport (in),2-hydroxy S-ibuprofen-glucuronide | 2-hydroxy S-ibuprofen-glucuronide [extracellular space] + H+ [extracellular space] => 2-hydroxy S-ibuprofen-glucuronide [cytosol] + H+ [cytosol] | several | - | - | -
2HIBUP_Ste: beta-glucuronidase reaction product export,2-hydroxy-S-ibuprofen | 2-hydroxy-S-ibuprofen [cytosol] => 2-hydroxy-S-ibuprofen [extracellular space] | several | - | - | -
2OH_CBZ_GLCt2: Glucuronate transport in via proton symport 2-Hydroxy Carbamazepine Glucuronide | 2-Hydroxy Carbamazepine Glucuronide [extracellular space] + H+ [extracellular space] => 2-Hydroxy Carbamazepine Glucuronide [cytosol] + H+ [cytosol] | several | - | - | -
2OH_CBZte: beta-glucuronidase reaction product export 2-Hydroxycarbamazepine | 2-Hydroxycarbamazepine [cytosol] => 2-Hydroxycarbamazepine [extracellular space] | several | - | - | -
2OH_MTZ_GLCt2: Glucuronate transport in via proton symport 2-Hydroxymetronidazole Glucuronide | 2-Hydroxymetronidazole Glucuronide [extracellular space] + H+ [extracellular space] => 2-Hydroxymetronidazole Glucuronide [cytosol] + H+ [cytosol] | several | - | - | -
2OH_MTZte: beta-glucuronidase reaction product export 2-Hydroxymetronidazole | 2-Hydroxymetronidazole [cytosol] => 2-Hydroxymetronidazole [extracellular space] | several | - | - | -
3HIBUPGLU_St2: Glucuronate transport in via proton symport (in),3-hydroxy S-ibuprofen-glucuronide | 3-hydroxy S-ibuprofen-glucuronide [extracellular space] + H+ [extracellular space] => 3-hydroxy S-ibuprofen-glucuronide [cytosol] + H+ [cytosol] | several | - | - | -
3HIBUP_Ste: beta-glucuronidase reaction product export,3-hydroxy S-ibuprofen | 3-hydroxy S-ibuprofen [cytosol] => 3-hydroxy S-ibuprofen [extracellular space] | several | - | - | -
3MEACMPte: beta-glucuronidase reaction product export 3-methoxy-acetaminophen | 3-methoxy-acetaminophen [cytosol] => 3-methoxy-acetaminophen [extracellular space] | several | - | - | -
3OH_CBZ_GLCt2: Glucuronate transport in via proton symport 3-Hydroxy Carbamazepine Glucuronide | 3-Hydroxy Carbamazepine Glucuronide [extracellular space] + H+ [extracellular space] => 3-Hydroxy Carbamazepine Glucuronide [cytosol] + H+ [cytosol] | several | - | - | -
3OH_CBZte: beta-glucuronidase reaction product export 3-Hydroxycarbamazepine | 3-Hydroxycarbamazepine [cytosol] => 3-Hydroxycarbamazepine [extracellular space] | several | - | - | -
3OH_DLOR_GLCt2: Glucuronate transport in via proton symport 3-Hydroxydesloratadine Glucuronide | 3-Hydroxydesloratadine Glucuronide [extracellular space] + H+ [extracellular space] => 3-Hydroxydesloratadine Glucuronide [cytosol] + H+ [cytosol] | several | - | - | -
3OH_DLORte: beta-glucuronidase reaction product export 3-Hydroxydesloratadine | 3-Hydroxydesloratadine [cytosol] => 3-Hydroxydesloratadine [extracellular space] | several | - | - | -
3OH_MDEA_GLCt2: Glucuronate transport in via proton symport 3-Hydroxy N-Desethylamiodarone Glucuronide (3-Hydroxy_MDEA_Glc) (M15) | 3-Hydroxy N-Desethylamiodarone Glucuronide (3-Hydroxy_MDEA_Glc) (M15) [extracellular space] + H+ [extracellular space] => 3-Hydroxy N-Desethylamiodarone Glucuronide (3-Hydroxy_MDEA_Glc) (M15) [cytosol] + H+ [cytosol] | several | - | - | -
3OH_MDEAte: beta-glucuronidase reaction product export 3-Hydroxy N-Desethylamiodarone (3-Hydroxy_MDEA) (M8) | 3-Hydroxy N-Desethylamiodarone (3-Hydroxy_MDEA) (M8) [cytosol] => 3-Hydroxy N-Desethylamiodarone (3-Hydroxy_MDEA) (M8) [extracellular space] | several | - | - | -
3OH_MXN_GLCt2: Glucuronate transport in via proton symport 3-Hydroxymorphinan O-Glucuronide | 3-Hydroxymorphinan O-Glucuronide [extracellular space] + H+ [extracellular space] => 3-Hydroxymorphinan O-Glucuronide [cytosol] + H+ [cytosol] | several | - | - | -
3OH_MXNte: beta-glucuronidase reaction product export 3-Hydroxymorphinan | 3-Hydroxymorphinan [cytosol] => 3-Hydroxymorphinan [extracellular space] | several | - | - | -
4DH_TPNO_1GLCt2: Glucuronate transport in via proton symport 4-Dehydroxytempol 1-O-Glucuronide | 4-Dehydroxytempol 1-O-Glucuronide [extracellular space] + H+ [extracellular space] => 4-Dehydroxytempol 1-O-Glucuronide [cytosol] + H+ [cytosol] | several | - | - | -
4DH_TPNOte: beta-glucuronidase reaction product export 4-Dehydroxytempol | 4-Dehydroxytempol [cytosol] => 4-Dehydroxytempol [extracellular space] | several | - | - | -
4HMDGLUCt2: Glucuronate transport in via proton symport 4-OH-midazolam-glucuronide | 4-OH-midazolam-glucuronide [extracellular space] + H+ [extracellular space] => 4-OH-midazolam-glucuronide [cytosol] + H+ [cytosol] | several | - | - | -
4OHMDZte: beta-glucuronidase reaction product export 4-OH-midazolam | 4-OH-midazolam [cytosol] => 4-OH-midazolam [extracellular space] | several | - | - | -
4OH_DCF_GLCt2: Glucuronate transport in via proton symport 4-Hydroxydiclofenac Glucuronide | 4-Hydroxydiclofenac Glucuronide [extracellular space] + H+ [extracellular space] => 4-Hydroxydiclofenac Glucuronide [cytosol] + H+ [cytosol] | several | - | - | -
4OH_DCFte: beta-glucuronidase reaction product export 4-Hydroxydiclofenac | 4-Hydroxydiclofenac [cytosol] => 4-Hydroxydiclofenac [extracellular space] | several | - | - | -
4OH_KP_GLCt2: Glucuronate transport in via proton symport 4-Hydroxybenzyl Ketoprofen Glucuronide | 4-Hydroxybenzyl Ketoprofen Glucuronide [extracellular space] + H+ [extracellular space] => 4-Hydroxybenzyl Ketoprofen Glucuronide [cytosol] + H+ [cytosol] | several | - | - | -
4OH_KPte: beta-glucuronidase reaction product export 4-Hydroxybenzyl Ketoprofen | 4-Hydroxybenzyl Ketoprofen [cytosol] => 4-Hydroxybenzyl Ketoprofen [extracellular space] | several | - | - | -
4OH_LEVOLE_GLCt2: Glucuronate transport in via proton symport 4-Hydroxy Levamisole Glucuronide | 4-Hydroxy Levamisole Glucuronide [extracellular space] + H+ [extracellular space] => 4-Hydroxy Levamisole Glucuronide [cytosol] + H+ [cytosol] | several | - | - | -
4OH_LEVOLEte: beta-glucuronidase reaction product export 4-Hydroxy Levamisole (M1) | 4-Hydroxy Levamisole (M1) [cytosol] => 4-Hydroxy Levamisole (M1) [extracellular space] | several | - | - | -
4OH_METH_GLCt2: Glucuronate transport in via proton symport 4-Hydroxymethamphetamine Glucuronide | 4-Hydroxymethamphetamine Glucuronide [extracellular space] + H+ [extracellular space] => 4-Hydroxymethamphetamine Glucuronide [cytosol] + H+ [cytosol] | several | - | - | -
4OH_METHte: beta-glucuronidase reaction product export 4-Hydroxymethamphetamine | 4-Hydroxymethamphetamine [cytosol] => 4-Hydroxymethamphetamine [extracellular space] | several | - | - | -
4OH_PROPL_GLCt2: Glucuronate transport in via proton symport 4-Hydroxypropranolol Glucuronide | 4-Hydroxypropranolol Glucuronide [extracellular space] + H+ [extracellular space] => 4-Hydroxypropranolol Glucuronide [cytosol] + H+ [cytosol] | several | - | - | -
4OH_PROPLte: beta-glucuronidase reaction product export 4-Hydroxypropanolol | 4-Hydroxypropanolol [cytosol] => 4-Hydroxypropanolol [extracellular space] | several | - | - | -
4OH_TRZ_GLCt2: Glucuronate transport in via proton symport 4-Hydroxy Triazolam Glucuronide | 4-Hydroxy Triazolam Glucuronide [extracellular space] + H+ [extracellular space] => 4-Hydroxy Triazolam Glucuronide [cytosol] + H+ [cytosol] | several | - | - | -
4OH_TRZte: beta-glucuronidase reaction product export 4-Hydroxytriazolam | 4-Hydroxytriazolam [cytosol] => 4-Hydroxytriazolam [extracellular space] | several | - | - | -
4OH_VCZ_GLCt2: Glucuronate transport in via proton symport 4-Hydroxyvoriconazole Glucuronide | 4-Hydroxyvoriconazole Glucuronide [extracellular space] + H+ [extracellular space] => 4-Hydroxyvoriconazole Glucuronide [cytosol] + H+ [cytosol] | several | - | - | -
4OH_VCZte: beta-glucuronidase reaction product export 4-Hydroxyvoriconazole | 4-Hydroxyvoriconazole [cytosol] => 4-Hydroxyvoriconazole [extracellular space] | several | - | - | -
5OHFVSGLUt2: Glucuronate transport in via proton symport 5-hydroxy-fluvastatin-glucuronide | 5-hydroxy-fluvastatin-glucuronide [extracellular space] + H+ [extracellular space] => 5-hydroxy-fluvastatin-glucuronide [cytosol] + H+ [cytosol] | several | - | - | -
5OHFVSte: beta-glucuronidase reaction product export 5-hydroxy-fluvastatin | 5-hydroxy-fluvastatin [cytosol] => 5-hydroxy-fluvastatin [extracellular space] | several | - | - | -
5OH_SULFP_GLCt2: Glucuronate transport in via proton symport 5-Hydroxy-Sulfapyridine-O-Glucuronide | 5-Hydroxy-Sulfapyridine-O-Glucuronide [extracellular space] + H+ [extracellular space] => 5-Hydroxy-Sulfapyridine-O-Glucuronide [cytosol] + H+ [cytosol] | several | - | - | -
5OH_SULFPte: beta-glucuronidase reaction product export 5-Hydroxy-Sulfapyridine | 5-Hydroxy-Sulfapyridine [cytosol] => 5-Hydroxy-Sulfapyridine [extracellular space] | several | - | - | -
6BHGLZGLCt2: Glucuronate transport in via proton symport 6-beta-OH-gliclazide-glucuronide | 6-beta-OH-gliclazide-glucuronide [extracellular space] + H+ [extracellular space] => 6-beta-OH-gliclazide-glucuronide [cytosol] + H+ [cytosol] | several | - | - | -
6BHGLZte: beta-glucuronidase reaction product export 6-beta-OH-gliclazide | 6-beta-OH-gliclazide [cytosol] => 6-beta-OH-gliclazide [extracellular space] | several | - | - | -
6OHFVSGLUt2: Glucuronate transport in via proton symport 6-hydroxy-fluvastatin-glucuronide | 6-hydroxy-fluvastatin-glucuronide [extracellular space] + H+ [extracellular space] => 6-hydroxy-fluvastatin-glucuronide [cytosol] + H+ [cytosol] | several | - | - | -
6OHFVSte: beta-glucuronidase reaction product export 6-hydroxy-fluvastatin | 6-hydroxy-fluvastatin [cytosol] => 6-hydroxy-fluvastatin [extracellular space] | several | - | - | -
7BHGLZGLCt2: Glucuronate transport in via proton symport (in),7-beta-OH-gliclazide-glucuronide | 7-beta-OH-gliclazide-glucuronide [extracellular space] + H+ [extracellular space] => 7-beta-OH-gliclazide-glucuronide [cytosol] + H+ [cytosol] | several | - | - | -
7BHGLZte: beta-glucuronidase reaction product export,7-beta-OH-gliclazide | 7-beta-OH-gliclazide [cytosol] => 7-beta-OH-gliclazide [extracellular space] | several | - | - | -
7OH_EFV_GLCt2: Glucuronate transport in via proton symport 7-hydroxy-Efavirenz Glucuronide | 7-hydroxy-Efavirenz Glucuronide [extracellular space] + H+ [extracellular space] => 7-hydroxy-Efavirenz Glucuronide [cytosol] + H+ [cytosol] | several | - | - | -
7OH_EFVte: beta-glucuronidase reaction product export 7-hydroxy-Efavirenz | 7-hydroxy-Efavirenz [cytosol] => 7-hydroxy-Efavirenz [extracellular space] | several | - | - | -
814DIOH_EFV_GLCt2: Glucuronate transport in via proton symport 8 14-Dihydroxyefavirenz Glucuronide | 8,14-Dihydroxyefavirenz Glucuronide [extracellular space] + H+ [extracellular space] => 8,14-Dihydroxyefavirenz Glucuronide [cytosol] + H+ [cytosol] | several | - | - | -
814DIOH_EFVte: beta-glucuronidase reaction product export 8 14-Dihydroxyefavirenz | 8,14-Dihydroxyefavirenz [cytosol] => 8,14-Dihydroxyefavirenz [extracellular space] | several | - | - | -
8OH_EFV_GLCt2: Glucuronate transport in via proton symport 8-hydroxy-Efavirenz Glucuronide | 8-hydroxy-Efavirenz Glucuronide [extracellular space] + H+ [extracellular space] => 8-hydroxy-Efavirenz Glucuronide [cytosol] + H+ [cytosol] | several | - | - | -
8OH_EFVte: beta-glucuronidase reaction product export 8-hydroxy-Efavirenz | 8-hydroxy-Efavirenz [cytosol] => 8-hydroxy-Efavirenz [extracellular space] | several | - | - | -
ACALDt: Acetaldehyde Reversible Transport | Acetaldehyde [extracellular space] <=> Acetaldehyde [cytosol] | several | - | - | -
ACGApts: N-Acetyl-D-glucosamine transport via PEP:Pyr PTS | N-acetyl-D-glucosamine [extracellular space] + Phosphoenolpyruvate [cytosol] => N-acetyl-D-glucosamine 6-phosphate(2-) [cytosol] + Pyruvate [cytosol] | several | 2.7.1.69 | unknown gene and SESEC_RS04105 and (SESEC_RS01300 or SESEC_RS01295) and (SESEC_RS01300 or SESEC_RS01295) | -
ACMPGLUt2: Glucuronate transport in via proton symport Acetaminophen glucuronide | Acetaminophen glucuronide [extracellular space] + H+ [extracellular space] => Acetaminophen glucuronide [cytosol] + H+ [cytosol] | several | - | - | -
ACMP_GLCt2: Glucuronate transport in via proton symport Acetaminophen Glucuronide | Acetaminophen Glucuronide [extracellular space] + H+ [extracellular space] => Acetaminophen Glucuronide [cytosol] + H+ [cytosol] | several | - | - | -
ACMPte: beta-glucuronidase reaction product export Acetaminophen | acetaminophen/ paracetamol [cytosol] => acetaminophen/ paracetamol [extracellular space] | several | - | - | -
ACTNdiff: R acetoin diffusion | (R)-Acetoin [extracellular space] <=> (R)-Acetoin [cytosol] | several | - | - | -
AC_AMN_B_GLY_GLCt2: Glucuronate transport in via proton symport Acetyl 4-Aminobenzoylglycine Glucuronide | Acetyl 4-Aminobenzoylglycine Glucuronide [extracellular space] + H+ [extracellular space] => Acetyl 4-Aminobenzoylglycine Glucuronide [cytosol] + H+ [cytosol] | several | - | - | -
AC_AMN_B_GLYte: beta-glucuronidase reaction product export Acetyl 4-Aminobenzoylglycine | Acetyl 4-Aminobenzoylglycine [cytosol] => Acetyl 4-Aminobenzoylglycine [extracellular space] | several | - | - | -
ACtr: acetate transporter | Acetate [extracellular space] <=> Acetate [cytosol] | several | - | - | -
ADOCBLabc: Adenosylcobalamin transport via ABC system | Adenosylcobalamin [extracellular space] + ATP [cytosol] + H2O [cytosol] => Adenosylcobalamin [cytosol] + ADP [cytosol] + H+ [cytosol] + phosphate [cytosol] | several | - | 1051072.7.793_58.peg | -
ALAASPabc: L-alanyl-L-aspartate transport via ABC system | L-alanyl-L-aspartate [extracellular space] + ATP [cytosol] + H2O [cytosol] => ADP [cytosol] + L-alanyl-L-aspartate [cytosol] + H+ [cytosol] + phosphate [cytosol] | several | - | (SESEC_RS01480 or SESEC_RS08820) or (SESEC_RS08830 or SESEC_RS01470) or (SESEC_RS01475 or SESEC_RS08825) or (SESEC_RS01460 or SESEC_RS08840) | -
ALAGLNabc: L-alanyl-L-glutamine transport via ABC system | L-alanyl-L-glutamine [extracellular space] + ATP [cytosol] + H2O [cytosol] => ADP [cytosol] + L-alanyl-L-glutamine [cytosol] + H+ [cytosol] + phosphate [cytosol] | several | - | (SESEC_RS01480 or SESEC_RS08820) or (SESEC_RS08830 or SESEC_RS01470) or (SESEC_RS01475 or SESEC_RS08825) or (SESEC_RS08840 or SESEC_RS01460) | -
ALAGLUabc: L-alanyl-L-glutamate transport via ABC system | L-alanyl-L-glutamate [extracellular space] + ATP [cytosol] + H2O [cytosol] => ADP [cytosol] + L-alanyl-L-glutamate [cytosol] + H+ [cytosol] + phosphate [cytosol] | several | - | (SESEC_RS01480 or SESEC_RS08820) or (SESEC_RS08830 or SESEC_RS01470) or (SESEC_RS08825 or SESEC_RS01475) or (SESEC_RS01460 or SESEC_RS08840) | -
ALAGLYabc: L-alanylglycine transport via ABC system | L-alanylglycine [extracellular space] + ATP [cytosol] + H2O [cytosol] => ADP [cytosol] + L-alanylglycine [cytosol] + H+ [cytosol] + phosphate [cytosol] | several | - | (SESEC_RS01480 or SESEC_RS08820) or (SESEC_RS08830 or SESEC_RS01470) or (SESEC_RS08825 or SESEC_RS01475) or (SESEC_RS01460 or SESEC_RS08840) | -
ALAHISabc: L-alanyl-L-histidine transport via ABC system | L-alanyl-L-histidine [extracellular space] + ATP [cytosol] + H2O [cytosol] => ADP [cytosol] + L-alanyl-L-histidine [cytosol] + H+ [cytosol] + phosphate [cytosol] | several | - | (SESEC_RS08820 or SESEC_RS01480) or (SESEC_RS01470 or SESEC_RS08830) or (SESEC_RS01475 or SESEC_RS08825) or (SESEC_RS01460 or SESEC_RS08840) | -
ALALEUabc: L-alanyl-L-leucine transport via ABC system | L-alanyl-L-leucine [extracellular space] + ATP [cytosol] + H2O [cytosol] => ADP [cytosol] + L-alanyl-L-leucine [cytosol] + H+ [cytosol] + phosphate [cytosol] | several | - | (SESEC_RS01480 or SESEC_RS08820) or (SESEC_RS08830 or SESEC_RS01470) or (SESEC_RS01475 or SESEC_RS08825) or (SESEC_RS01460 or SESEC_RS08840) | -
ALATHRabc: L-alanyl-L-threonine transport via ABC system | L-alanyl-L-threonine [extracellular space] + ATP [cytosol] + H2O [cytosol] => ADP [cytosol] + L-alanyl-L-threonine [cytosol] + H+ [cytosol] + phosphate [cytosol] | several | - | (SESEC_RS08820 or SESEC_RS01480) or (SESEC_RS08830 or SESEC_RS01470) or (SESEC_RS01475 or SESEC_RS08825) or (SESEC_RS08840 or SESEC_RS01460) | -
ALAt2r: L-Alanine Reversible Transport via Proton Symport | L-alanine [extracellular space] + H+ [extracellular space] <=> L-alanine [cytosol] + H+ [cytosol] | several | - | - | -
ALPZ_4OH_GLCt2: Glucuronate transport in via proton symport 4-Hydroxyalprazolam Glucuronide | 4-Hydroxyalprazolam Glucuronide [extracellular space] + H+ [extracellular space] => 4-Hydroxyalprazolam Glucuronide [cytosol] + H+ [cytosol] | several | - | - | -
ALPZ_4OHte: beta-glucuronidase reaction product export 4-Hydroxyalprazolam | 4-Hydroxyalprazolam [cytosol] => 4-Hydroxyalprazolam [extracellular space] | several | - | - | -
ALPZ_AOH_GLCt2: Glucuronate transport in via proton symport Alpha-Hydroxyalprazolam Glucuronide | Alpha-Hydroxyalprazolam Glucuronide [extracellular space] + H+ [extracellular space] => Alpha-Hydroxyalprazolam Glucuronide [cytosol] + H+ [cytosol] | several | - | - | -
ALPZ_AOHte: beta-glucuronidase reaction product export Alpha-Hydroxyalprazolam | Alpha-Hydroxyalprazolam [cytosol] => Alpha-Hydroxyalprazolam [extracellular space] | several | - | - | -
AM14_GLCt2: Glucuronate transport in via proton symport Desmethylalfentanil Glucuronide (AM14 Glucuronide) | Desmethylalfentanil Glucuronide (AM14 Glucuronide) [extracellular space] + H+ [extracellular space] => Desmethylalfentanil Glucuronide (AM14 Glucuronide) [cytosol] + H+ [cytosol] | several | - | - | -
AM14te: beta-glucuronidase reaction product export Desmethylalfentanil (AM14) | Desmethylalfentanil (AM14) [cytosol] => Desmethylalfentanil (AM14) [extracellular space] | several | - | - | -
AM1CCSte: beta-glucuronidase reaction product export AM1c (cyclosporine) | AM1c (cyclosporine) [cytosol] => AM1c (cyclosporine) [extracellular space] | several | - | - | -
AM1CGLCt2: Glucuronate transport in via proton symport AM1c-glucuronide (cyclosporine) | AM1c-glucuronide (cyclosporine) [extracellular space] + H+ [extracellular space] => AM1c-glucuronide (cyclosporine) [cytosol] + H+ [cytosol] | several | - | - | -
AM5_GLCt2: Glucuronate transport in via proton symport N-(4-Hydroxyphenyl)Propanamide Glucuronide (AM5 Glucuronide) | N-(4-Hydroxyphenyl)Propanamide Glucuronide (AM5 Glucuronide) [extracellular space] + H+ [extracellular space] => N-(4-Hydroxyphenyl)Propanamide Glucuronide (AM5 Glucuronide) [cytosol] + H+ [cytosol] | several | - | - | -
AM5te: beta-glucuronidase reaction product export N-(4-Hydroxyphenyl)Propanamide (AM5) | N-(4-Hydroxyphenyl)Propanamide (AM5) [cytosol] => N-(4-Hydroxyphenyl)Propanamide (AM5) [extracellular space] | several | - | - | -
AM6_GLCt2: Glucuronate transport in via proton symport Desmethylnoralfentanil Glucuronide (AM6 Glucuronide) | Desmethylnoralfentanil Glucuronide (AM6 Glucuronide) [extracellular space] + H+ [extracellular space] => Desmethylnoralfentanil Glucuronide (AM6 Glucuronide) [cytosol] + H+ [cytosol] | several | - | - | -
AM6te: beta-glucuronidase reaction product export Desmethylnoralfentanil (AM6) | Desmethylnoralfentanil (AM6) [cytosol] => Desmethylnoralfentanil (AM6) [extracellular space] | several | - | - | -
AMIO_C_GLCt2: Glucuronate transport in via proton symport Carboxylamiodarone Glucuronide (M19) | Carboxylamiodarone Glucuronide (M19) [extracellular space] + H+ [extracellular space] => Carboxylamiodarone Glucuronide (M19) [cytosol] + H+ [cytosol] | several | - | - | -
AMIO_Cte: beta-glucuronidase reaction product export Carboxylamiodarone (M12) | Carboxylamiodarone (M12) [cytosol] => Carboxylamiodarone (M12) [extracellular space] | several | - | - | -
AMIO_GLCt2: Glucuronate transport in via proton symport Amiodarone Glucuronide (M16) | Amiodarone Glucuronide (M16) [extracellular space] + H+ [extracellular space] => Amiodarone Glucuronide (M16) [cytosol] + H+ [cytosol] | several | - | - | -
AMIOte: beta-glucuronidase reaction product export Amiodarone | Amiodarone [cytosol] => Amiodarone [extracellular space] | several | - | - | -
AMNTD_M6_GLCt2: Glucuronate transport in via proton symport Amantadine M6 Glucuronide | Amantadine M6 Glucuronide [extracellular space] + H+ [extracellular space] => Amantadine M6 Glucuronide [cytosol] + H+ [cytosol] | several | - | - | -
AMNTD_M6te: beta-glucuronidase reaction product export Oxidation Product Of M3 M6 | Oxidation Product Of M3 M6 [cytosol] => Oxidation Product Of M3 M6 [extracellular space] | several | - | - | -
AMN_B_GLY_GLCt2: Glucuronate transport in via proton symport 4-Aminobenzoylglycine Glucuronide | 4-Aminobenzoylglycine Glucuronide [extracellular space] + H+ [extracellular space] => 4-Aminobenzoylglycine Glucuronide [cytosol] + H+ [cytosol] | several | - | - | -
AMN_B_GLYte: beta-glucuronidase reaction product export 4-Aminobenzoylglycine | 4-Aminobenzoylglycine [cytosol] => 4-Aminobenzoylglycine [extracellular space] | several | - | - | -
ARBTpts: arbutin transport via PEP:Pyr PTS | Arbutin [extracellular space] + Phosphoenolpyruvate [cytosol] => Arbutin 6-phosphate [cytosol] + Pyruvate [cytosol] | several | - | SESEC_RS06980 and SESEC_RS06980 and SESEC_RS06980 and SESEC_RS04105 and unknown gene | -
ARBabc: L-arabinose transport via ABC system | L-arabinose [extracellular space] + ATP [cytosol] + H2O [cytosol] => ADP [cytosol] + L-arabinose [cytosol] + H+ [cytosol] + phosphate [cytosol] | several | 3.6.3.17 | (SESEC_RS07860 and SESEC_RS07865 and SESEC_RS07870) or SESEC_RS09435 | -
ARGt2: L arginine transport in via proton symport | L-arginine [extracellular space] + H+ [extracellular space] => L-arginine [cytosol] + H+ [cytosol] | several | - | - | -
r1667: Y+Lat2 Utilized Transport | L-arginine [extracellular space] + Ornithine [cytosol] <=> L-arginine [cytosol] + Ornithine [extracellular space] | several | - | 1051072.7.574.peg | -
ARSENBabc: arsenobetaine transport in via ABC system | Arsenobetaine [extracellular space] + ATP [cytosol] + H2O [cytosol] => ADP [cytosol] + Arsenobetaine [cytosol] + H+ [cytosol] + phosphate [cytosol] | several | - | SESEC_RS00975 and SESEC_RS00975 and SESEC_RS00970 | -
ATVACIDte: beta-glucuronidase reaction product export atorvastatin-acid | atorvastatin-acid [cytosol] => atorvastatin-acid [extracellular space] | several | - | - | -
ATVACYLGLUCt2: Glucuronate transport in via proton symport atorvastatin-acyl-glucuronide / G2 | atorvastatin-acyl-glucuronide / G2 [extracellular space] + H+ [extracellular space] => atorvastatin-acyl-glucuronide / G2 [cytosol] + H+ [cytosol] | several | - | - | -
ATVETHGLUCt2: Glucuronate transport in via proton symport atorvastatin-ether-glucuronide -G1 | atorvastatin-ether-glucuronide -G1 [extracellular space] + H+ [extracellular space] => atorvastatin-ether-glucuronide -G1 [cytosol] + H+ [cytosol] | several | - | - | -
ATVLACGLUCt2: Glucuronate transport in via proton symport atorvastatin-lactone-ether-glucuronide / G3 | atorvastatin-lactone-ether-glucuronide / G3 [extracellular space] + H+ [extracellular space] => atorvastatin-lactone-ether-glucuronide / G3 [cytosol] + H+ [cytosol] | several | - | - | -
ATVLACte: beta-glucuronidase reaction product export atorvastatin-lactone | atorvastatin-lactone [cytosol] => atorvastatin-lactone [extracellular space] | several | - | - | -
BHBtp: Transport of (R)-3-hydroxybutanoate [extraorganism-cytosol](passive) | (R)-3-hydroxybutyrate [extracellular space] <=> (R)-3-hydroxybutyrate [cytosol] | several | - | SESEC_RS07555 | -
BHPM_GLCt2: Glucuronate transport in via proton symport Bis-(P-Hydroxy-Phenyl)-Pyridyl-2-Methane Glucuronide | Bis-(P-Hydroxy-Phenyl)-Pyridyl-2-Methane Glucuronide [extracellular space] + H+ [extracellular space] => Bis-(P-Hydroxy-Phenyl)-Pyridyl-2-Methane Glucuronide [cytosol] + H+ [cytosol] | several | - | - | -
BHPMte: beta-glucuronidase reaction product export (Bis-(P-Hydroxyphenyl)-Pyridyl-2-Methane | (Bis-(P-Hydroxyphenyl)-Pyridyl-2-Methane [cytosol] => (Bis-(P-Hydroxyphenyl)-Pyridyl-2-Methane [extracellular space] | several | - | - | -
BILR_355te: beta-glucuronidase reaction product export BILR 355 | BILR 355 [cytosol] => BILR 355 [extracellular space] | several | - | - | -
BILR_M10t2: Glucuronate transport in via proton symport BILR M10 | BILR M10 [extracellular space] + H+ [extracellular space] => BILR M10 [cytosol] + H+ [cytosol] | several | - | - | -
BILR_M12t2: Glucuronate transport in via proton symport BILR M12 | BILR M12 [extracellular space] + H+ [extracellular space] => BILR M12 [cytosol] + H+ [cytosol] | several | - | - | -
BILR_M14te: beta-glucuronidase reaction product export BILR M14 | BILR M14 [cytosol] => BILR M14 [extracellular space] | several | - | - | -
BILR_M15t2: Glucuronate transport in via proton symport BILR M15 | BILR M15 [extracellular space] + H+ [extracellular space] => BILR M15 [cytosol] + H+ [cytosol] | several | - | - | -
BILR_M16t2: Glucuronate transport in via proton symport BILR M16 | BILR M16 [extracellular space] + H+ [extracellular space] => BILR M16 [cytosol] + H+ [cytosol] | several | - | - | -
BILR_M7te: beta-glucuronidase reaction product export BILR M7 | BILR M7 [cytosol] => BILR M7 [extracellular space] | several | - | - | -
BSN_GLCt2: Glucuronate transport in via proton symport Bosentan Glucuronide | Bosentan Glucuronide [extracellular space] + H+ [extracellular space] => Bosentan Glucuronide [cytosol] + H+ [cytosol] | several | - | - | -
BSNte: beta-glucuronidase reaction product export Bosentan | Bosentan [cytosol] => Bosentan [extracellular space] | several | - | - | -
BTNabc: Biotin transport via ABC system | ATP [cytosol] + Biotin [extracellular space] + H2O [cytosol] => ADP [cytosol] + Biotin [cytosol] + H+ [cytosol] + phosphate [cytosol] | several | - | 1051072.7.184_16.peg | -
BZ_GLCt2: Glucuronate transport in via proton symport Benzoic Acid Glucuronide | Benzoic Acid Glucuronide [extracellular space] + H+ [extracellular space] => Benzoic Acid Glucuronide [cytosol] + H+ [cytosol] | several | - | - | -
BZte: beta-glucuronidase reaction product export Benzoate | benzoate [cytosol] => benzoate [extracellular space] | several | - | - | -
CARIBUPGLU_St2: Glucuronate transport in via proton symport (in),S-carboxy ibuprofen glucuronide | S-carboxy ibuprofen glucuronide [extracellular space] + H+ [extracellular space] => S-carboxy ibuprofen glucuronide [cytosol] + H+ [cytosol] | several | - | - | -
CARIBUP_Ste: beta-glucuronidase reaction product export,S-carboxy ibuprofen | S-carboxy ibuprofen [cytosol] => S-carboxy ibuprofen [extracellular space] | several | - | - | -
CAt4i: Calcium transport via proton antiport, irreversible | calcium(2+) [extracellular space] + H+ [cytosol] => calcium(2+) [cytosol] + H+ [extracellular space] | several | - | - | -
CBZ_GLCt2: Glucuronate transport in via proton symport Carbamazepine Glucuronide | Carbamazepine Glucuronide [extracellular space] + H+ [extracellular space] => Carbamazepine Glucuronide [cytosol] + H+ [cytosol] | several | - | - | -
CBZte: beta-glucuronidase reaction product export Carbamazepine | Carbamazepine [cytosol] => Carbamazepine [extracellular space] | several | - | - | -
CD6168_GLCt2: Glucuronate transport in via proton symport CD6168 Glucuronide | CD6168 Glucuronide [extracellular space] + H+ [extracellular space] => CD6168 Glucuronide [cytosol] + H+ [cytosol] | several | - | - | -
CD6168te: beta-glucuronidase reaction product export CD6168 | CD6168 [cytosol] => CD6168 [extracellular space] | several | - | - | -
CELBpts: cellobiose transport via PEPPyr PTS | cellobiose [extracellular space] + Phosphoenolpyruvate [cytosol] => 6-Phospho-beta-D-glucosyl-(1,4)-D-glucose [cytosol] + Pyruvate [cytosol] | several | - | ((SESEC_RS09630 or SESEC_RS07275 or SESEC_RS06580) and (SESEC_RS07265 or SESEC_RS07270 or SESEC_RS06570 or SESEC_RS09620)) or (SESEC_RS07280 or SESEC_RS06585 or SESEC_RS09625) | -
CGLYabc: L-cysteinylglycine transport via ABC system | ATP [cytosol] + L-cysteinylglycine [extracellular space] + H2O [cytosol] => ADP [cytosol] + L-cysteinylglycine [cytosol] + H+ [cytosol] + phosphate [cytosol] | several | - | (SESEC_RS08820 or SESEC_RS01480) or (SESEC_RS08830 or SESEC_RS01470) or (SESEC_RS08825 or SESEC_RS01475) or (SESEC_RS08840 or SESEC_RS01460) | -
CHLPHNCL_GLCt2: Glucuronate transport in via proton symport Chloramphenicol 3-Glucuronide | Chloramphenicol 3-Glucuronide [extracellular space] + H+ [extracellular space] => Chloramphenicol 3-Glucuronide [cytosol] + H+ [cytosol] | several | - | - | -
CLCXB_C_GLCt2: Glucuronate transport in via proton symport Carboxycelecoxib Glucuronide | Carboxycelecoxib Glucuronide [extracellular space] + H+ [extracellular space] => Carboxycelecoxib Glucuronide [cytosol] + H+ [cytosol] | several | - | - | -
CLCXB_Cte: beta-glucuronidase reaction product export Carboxycelecoxib | Carboxycelecoxib [cytosol] => Carboxycelecoxib [extracellular space] | several | - | - | -
CLCXB_GLCt2: Glucuronate transport in via proton symport Celecoxib Glucuronide | Celecoxib Glucuronide [extracellular space] + H+ [extracellular space] => Celecoxib Glucuronide [cytosol] + H+ [cytosol] | several | - | - | -
CLCXBte: beta-glucuronidase reaction product export Celecoxib | Celecoxib [cytosol] => Celecoxib [extracellular space] | several | - | - | -
CLOBI_Cte: beta-glucuronidase reaction product export Clopidogrel Carboxylic Acid | Clopidogrel Carboxylic Acid [cytosol] => Clopidogrel Carboxylic Acid [extracellular space] | several | - | - | -
CLOBI_GLCt2: Glucuronate transport in via proton symport Clopidogrel Acyl-Beta-D-Glucuronide | Clopidogrel Acyl-Beta-D-Glucuronide [extracellular space] + H+ [extracellular space] => Clopidogrel Acyl-Beta-D-Glucuronide [cytosol] + H+ [cytosol] | several | - | - | -
CO2t: CO2 Transporter via Diffusion | CO2 [extracellular space] <=> CO2 [cytosol] | several | - | - | -
COBALTt5: cobalt transport in/out via permease (no H+) | Co2+ [cytosol] <=> Co2+ [extracellular space] | several | - | SESEC_RS01735 | -
CRVSM1te: beta-glucuronidase reaction product export cerivastatin-M1 | cerivastatin-M1 [cytosol] => cerivastatin-M1 [extracellular space] | several | - | - | -
CRVSM23te: beta-glucuronidase reaction product export cerivastatin-M23 | cerivastatin-M23 [cytosol] => cerivastatin-M23 [extracellular space] | several | - | - | -
CTBTabc: Crotono-betaine ABC transport | ATP [cytosol] + crotonobetaine [extracellular space] + H2O [cytosol] => ADP [cytosol] + crotonobetaine [cytosol] + H+ [cytosol] + phosphate [cytosol] | several | - | SESEC_RS00975 and SESEC_RS00970 and SESEC_RS00975 | -
CVM1GLUCt2: Glucuronate transport in via proton symport cerivastatin-M1-glucuronide | cerivastatin-M1-glucuronide [extracellular space] + H+ [extracellular space] => cerivastatin-M1-glucuronide [cytosol] + H+ [cytosol] | several | - | - | -
CVM23GLUCt2: Glucuronate transport in via proton symport cerivastatin-M23-glucuronide | cerivastatin-M23-glucuronide [extracellular space] + H+ [extracellular space] => cerivastatin-M23-glucuronide [cytosol] + H+ [cytosol] | several | - | - | -
DAA_GLCt2: Glucuronate transport in via proton symport Deaminated Amiodarone Glucuronide (M14) | Deaminated Amiodarone Glucuronide (M14) [extracellular space] + H+ [extracellular space] => Deaminated Amiodarone Glucuronide (M14) [cytosol] + H+ [cytosol] | several | - | - | -